Organism: Vairimorpha ceranae. Proteins placed by automatic annotation (unreviewed entries).

Sub-pathway: dimethylallyl diphosphate from isopentenyl diphosphate
Step 1 of 1: isopentenyl-diphosphate Delta-isomerase (EC 5.3.3.2). Genes: AAJ76_4200014473 (A0A0F9YQJ0)
  isopentenyl diphosphate = dimethylallyl diphosphate [RHEA:23284]

Pathway: dimethylallyl diphosphate biosynthesis (isoprenoid biosynthesis) in Vairimorpha ceranae.
